MapMan bin: Protein degradation > 26S proteasome > 20S core protease > alpha-type subunits > alpha type-1 component
Species: Cyanidioschyzon merolae
Database: MapMan bin assignment (Mercator4 X4, Ensembl Plants 39)
Identifier: 19.2.1.1.1
Parent bin: Protein degradation > 26S proteasome > 20S core protease > alpha-type subunits

Genes assigned to this bin (1):
- CYME_CMN208C (20S core proteasome subunit alpha 1)
